Organism: Beta vulgaris
Source: MapMan bin assignment (PLAZA 5.0)

ERF1-eRF3 aberrant detection complex (4):
EL10Ac8g20225 EL10Ac5g10900 EL10Ac4g08534 EL10Ac2g04880

SMG1C kinase complex (3):
EL10Ac9g22623, EL10Ac3g05080, EL10Ac9g21791

Effector (1):
EL10Ac5g12207

Co-effector (1):
EL10Ac2g04495

Co-effector (1):
EL10Ac1g01660

Effector (2):
EL10Ac3g07233 EL10Ac4g10118

MapMan bin: Protein biosynthesis > mRNA quality control > NMD Nonsense-Mediated Decay
Identifier: 17.3.2
Parent bin: Protein biosynthesis > mRNA quality control
Child terms with annotated genes: Protein biosynthesis > mRNA quality control > NMD Nonsense-Mediated Decay > eRF1-eRF3 aberrant mRNA detection complex (4); Protein biosynthesis > mRNA quality control > NMD Nonsense-Mediated Decay > SMG1C protein kinase complex (3); Protein biosynthesis > mRNA quality control > NMD Nonsense-Mediated Decay > effector protein (UPF1) (1); Protein biosynthesis > mRNA quality control > NMD Nonsense-Mediated Decay > co-effector protein (UPF2) (1); Protein biosynthesis > mRNA quality control > NMD Nonsense-Mediated Decay > co-effector protein (UPF3) (1); Protein biosynthesis > mRNA quality control > NMD Nonsense-Mediated Decay > effector protein (SMG7) (2)
